ECM-receptor interaction - Aotus nancymaae (Ma's night monkey)
KEGG pathway anan04512
Organism: Aotus nancymaae (Ma's night monkey) (Eukaryotes > Animals > Mammals > Primates)
Derived from the reference map by orthology, which does not show that the pathway is active here.
Class: Environmental Information Processing > Signaling molecules and interaction

The extracellular matrix (ECM) consists of a complex mixture of structural and functional macromolecules and serves an important role in tissue and organ morphogenesis and in the maintenance of cell and tissue structure and function. Specific interactions between cells and the ECM are mediated by transmembrane molecules, mainly integrins and perhaps also proteoglycans, CD36, or other cell-surface-associated components. These interactions lead to a direct or indirect control of cellular activities such as adhesion, migration, differentiation, proliferation, and apoptosis. In addition, integrins function as mechanoreceptors and provide a force-transmitting physical link between the ECM and the cytoskeleton. Integrins are a family of glycosylated, heterodimeric transmembrane adhesion receptors that consist of noncovalently bound alpha- and beta-subunits.

Interactions and regulation (reference wiring, genes placed by orthology)
Key: -> activation, -| inhibition, => induced expression, =| repressed expression, --- binding, -+- dissociation, ..> indirect effect, -/- lost interaction, ... state change.
COL1A2 group (COL1A2, COL1A1, COL2A1, COL4A2, COL4A1, COL4A4, COL4A6, COL4A5, COL9A2, COL9A3, COL9A1, 105712694 [COL4A], 105712643 [COL6A]) -> the complex of ITGB1 + ITGA1
LAMC1 group (LAMC1, LAMB1, LAMA1, LAMA2, LAMA5, LAMA3, LAMA4, LAMB2, LAMB3, LAMB4, LAMC2, LAMC3) -> the complex of ITGB1 + ITGA1
COL1A2 group -> the complex of ITGA2 + ITGB1
LAMC1 group -> the complex of ITGA2 + ITGB1
FN1 -> the complex of ITGA8 + ITGB1
VTN -> the complex of ITGA8 + ITGB1
TNXB group (TNXB, TNN, TNR, TNC) -> the complex of ITGA8 + ITGB1
the complex of NPNT + FREM1/FREM2 + FRAS1 -> the complex of ITGA8 + ITGB1
VTN -> the complex of ITGAV + ITGB3
FN1 -> the complex of ITGAV + ITGB3
VWF -> the complex of ITGAV + ITGB3
SPP1 -> the complex of ITGAV + ITGB3
IBSP -> the complex of ITGAV + ITGB3
DMP1 -> the complex of ITGAV + ITGB3
MEPE -> the complex of ITGAV + ITGB3
COL1A2 group -> CD44
CD44 is linked to Hyaluronic acid via Hyaluronic acid
FN1 -> CD44
LAMC1 group -> CD44
COL1A2 group -> SDC1/SDC4
FN1 -> SDC1/SDC4
CHAD -> the complex of ITGA2 + ITGB1
LAMC1 group -> the complex of ITGA3 + ITGB1
RELN -> the complex of ITGA3 + ITGB1
THBS1 group (THBS1, COMP, THBS4, THBS2, THBS3) -> the complex of ITGA3 + ITGB1
COL1A2 group -> the complex of ITGA3 + ITGB1
TNXB group -> the complex of ITGA9 + ITGB1
SPP1 -> the complex of ITGA9 + ITGB1
COL1A2 group -> the complex of ITGA9 + ITGB1
LAMC1 group -> the complex of ITGA9 + ITGB1
TNXB group -> the complex of ITGAV + ITGB3
THBS1 group -> the complex of ITGAV + ITGB3
VTN -> the complex of ITGA2B + ITGB3
FN1 -> the complex of ITGA2B + ITGB3
VWF -> the complex of ITGA2B + ITGB3
THBS1 group -> the complex of ITGA2B + ITGB3
THBS1 group -> SDC1/SDC4
TNXB group -> SDC1/SDC4
LAMC1 group -> SV2B/SV2C/SV2A
FN1 -> the complex of ITGA3 + ITGB1
FN1 -> the complex of ITGA4 + ITGB1
SPP1 -> the complex of ITGA4 + ITGB1
COL1A2 group -> the complex of ITGA10 + ITGB1
COL1A2 group -> the complex of ITGA11 + ITGB1
FN1 -> the complex of ITGAV + ITGB1
VTN -> the complex of ITGAV + ITGB5
IBSP -> the complex of ITGAV + ITGB5
SPP1 -> the complex of ITGAV + ITGB5
FN1 -> the complex of ITGB6 + ITGAV
THBS1 group -> CD36
VWF -> the complex of GP9 + GP1BB + GP1BA + GP5
COL1A2 group -> GP6
FN1 -> the complex of ITGA5 + ITGB1
LAMC1 group -> the complex of ITGA6 + ITGB1
SPP1 -> the complex of ITGAV + ITGB1
VTN -> the complex of ITGAV + ITGB1
DSPP -> the complex of ITGAV + ITGB1
TNXB group -> the complex of ITGB6 + ITGAV
COL1A2 group -> the complex of ITGB8 + ITGAV
FN1 -> the complex of ITGB8 + ITGAV
LAMC1 group -> the complex of ITGB8 + ITGAV
DSPP -> the complex of ITGB6 + ITGAV
LAMC1 group -> DAG1
AGRN -> DAG1
HSPG2 -> DAG1
THBS1 group -> CD47
LAMC1 group -> the complex of ITGA7 + ITGB1
FN1 -> the complex of ITGA4 + ITGB7
VTN -> the complex of ITGB8 + ITGAV
LAMC1 group -> the complex of ITGB4 + ITGA6
HMMR is linked to Hyaluronic acid via Hyaluronic acid

Genes
VWF (105719737): von Willebrand factor [K03900]
COMP (105711017): (RefSeq) cartilage oligomeric matrix protein [K04659]
THBS4 (105723859): (RefSeq) thrombospondin-4 isoform X1 [K04659]
THBS2 (105726454): (RefSeq) thrombospondin-2 isoform X1 [K04659]
THBS3 (105733704): (RefSeq) thrombospondin-3 isoform X1 [K04659]
LAMC1 (105711747): laminin, gamma 1 [K05635]
LAMB1 (105720260): laminin, beta 1 [K05636]
LAMA1 (105713180): laminin, alpha 1/2 [K05637]
LAMA2 (105721323): laminin, alpha 1/2 [K05637]
FN1 (105712707): (RefSeq) fibronectin isoform X1 [K05717]
ITGB1 (105712545): (RefSeq) integrin beta-1 isoform X1 [K05719]
COL1A2 (105716205): collagen type I alpha [K06236]
COL1A1 (105724725): collagen type I alpha [K06236]
COL4A2 (105707691): collagen type IV alpha [K06237]
COL4A1 (105707693): collagen type IV alpha [K06237]
COL4A4 (105712693): collagen type IV alpha [K06237]
105712694: collagen type IV alpha [K06237]
COL4A6 (105716865): collagen type IV alpha [K06237]
COL4A5 (105716869): collagen type IV alpha [K06237]
105712643: collagen alpha-1(VI) chain [K06238]
LAMA5 (105708807): laminin, alpha 3/5 [K06240]
LAMA3 (105712111): laminin, alpha 3/5 [K06240]
LAMA4 (105707466): laminin, alpha 4 [K06241]
LAMB2 (105727681): laminin, beta 2 [K06243]
LAMB3 (105722066): laminin, beta 3 [K06244]
LAMB4 (105720252): laminin, beta 4 [K06245]
LAMC2 (105711574): laminin, gamma 2 [K06246]
LAMC3 (105721013): laminin, gamma 3 [K06247]
CHAD (105724732): chondroadherin [K06248]
RELN (105720325): reelin [K06249; EC 3.4.21.-]
SPP1 (105707031): secreted phosphoprotein 1 [K06250]
VTN (105715131): vitronectin [K06251]
TNXB (105706380): tenascin [K06252]
TNN (105711596): tenascin [K06252]
TNR (105711645): tenascin [K06252]
TNC (105723666): tenascin [K06252]
IBSP (105706995): integrin binding sialoprotein [K06253]
AGRN (105727803): agrin [K06254]
HSPG2 (105708530): basement membrane-specific heparan sulfate proteoglycan core protein [K06255]
CD44 (105717277): CD44 antigen [K06256]
SDC1 (105717932): (RefSeq) syndecan-1 isoform X1 [K06257]
SV2B (105707651): (RefSeq) synaptic vesicle glycoprotein 2B [K06258]
SV2C (105723894): (RefSeq) synaptic vesicle glycoprotein 2C isoform X1 [K06258]
SV2A (105724187): (RefSeq) synaptic vesicle glycoprotein 2A isoform X1 [K06258]
CD36 (105726940): (RefSeq) platelet glycoprotein 4 [K06259]
GP5 (105714853): platelet glycoprotein V [K06260]
GP1BA (105722766): platelet glycoprotein Ib alpha chain [K06261]
GP1BB (105718480): platelet glycoprotein Ib beta chain [K06262]
GP9 (105705213): platelet glycoprotein IX [K06263]
GP6 (105706676): platelet glycoprotein VI [K06264]
DAG1 (105727696): dystroglycan 1 [K06265]
CD47 (105723056): (RefSeq) leukocyte surface antigen CD47 isoform X1 [K06266]
HMMR (105723201): hyaluronan-mediated motility receptor [K06267]
ITGA2B (105711301): integrin alpha 2B [K06476]
ITGA1 (105715290): integrin alpha 1 [K06480]
ITGA2 (105715274): integrin alpha 2 [K06481]
ITGA3 (105724716): integrin alpha 3 [K06482]
ITGA4 (105730331): integrin alpha 4 [K06483]
ITGA5 (105715900): integrin alpha 5 [K06484]
ITGA6 (105724055): integrin alpha 6 [K06485]
ITGAV (105731940): (RefSeq) integrin alpha-V [K06487]
ITGB3 (105711374): (RefSeq) integrin beta-3 [K06493]
ITGB4 (105718263): integrin beta 4 [K06525]
ITGA7 (105715910): integrin alpha 7 [K06583]
ITGA8 (105719752): integrin alpha 8 [K06584]
ITGA9 (105719561): integrin alpha 9 [K06585]
ITGA10 (105730635): integrin alpha 10 [K06586]
ITGA11 (105716595): integrin alpha 11 [K06587]
ITGB5 (105731913): (RefSeq) integrin beta-5 [K06588]
ITGB6 (105718986): integrin beta 6 [K06589]
ITGB7 (105715853): integrin beta 7 [K06590]
ITGB8 (105710697): integrin beta 8 [K06591]
NPNT (105706303): nephronectin [K06824]
COL9A2 (105708002): collagen type IX alpha [K08131]
COL9A3 (105708811): collagen type IX alpha [K08131]
COL9A1 (105730566): collagen type IX alpha [K08131]
SDC4 (105727453): syndecan 4 [K16338]
THBS1 (105724157): (RefSeq) thrombospondin-1 [K16857]
COL2A1 (105721844): collagen type II alpha [K19719]
DMP1 (105706994): dentin matrix acidic phosphoprotein 1 [K23328]
FRAS1 (105713333): extracelluar matrix protein FRAS1 [K23379]
FREM1 (105718040): FRAS1-related extracelluar matrix protein 1/2 [K23380]
FREM2 (105729165): FRAS1-related extracelluar matrix protein 1/2 [K23380]
DSPP (105707056): dentin sialophosphoprotein [K23573]
MEPE (105707052): matrix extracellular phosphoglycoprotein [K26442]
